Organism: Paenibacillus endophyticus. Proteins placed by automatic annotation (unreviewed entries).

Other members. Genes: FHS16_006399 (A0A7W5CEM0)

Pathway: hopanoid biosynthesis (secondary metabolite biosynthesis) in Paenibacillus endophyticus.
